Spermidine biosynthesis in Jeotgalibacillus proteolyticus

Class: Amine and polyamine biosynthesis. Proteins placed by automatic annotation (unreviewed entries).

Sub-pathway: spermidine from putrescine
Step 1 of 1: spermidine synthase (EC 2.5.1.16). Genes: speE (C4B60_14155, A0A2S5G9K4)
  S-adenosyl 3-(methylsulfanyl)propylamine + putrescine = S-methyl-5'-thioadenosine + spermidine + H(+) [RHEA:12721]
